EMBL GEMs Bacillus soli NBRC 102451, a genome-scale metabolic model of Bacillus soli NBRC 102451: subsystems with one or two reactions
The model file names no subsystems; reactions are grouped by the subsystem or pathway that their identifiers have in BiGG, VMH, KEGG or MetaCyc, so a group may be only a fragment of its pathway.

Ubiquinone and other terpenoid-quinone biosynthesis
1. 2 succinyl 6 hydroxy 2 4 cyclohexadiene 1 carboxylate synthase, EC 2.2.1.9, 2.5.1.64, 4.1.1.71
   2-Oxoglutarate + H+ + Isochorismate -> 2-Succinyl-6-hydroxy-2,4-cyclohexadiene-1-carboxylate + CO2 + Pyruvate  (cytosol)
   Genes: WP_066063219.1

Aromatic Acid Breakdown
1. HPA permease
   H+ [periplasm] + 3 Hydroxyphenylacetic acid [periplasm] -> H+ [cytosol] + 3 Hydroxyphenylacetic acid [cytosol]
   Genes: WP_066068065.1
2. HPA monooxygenase, EC 1.14.14.9
   H+ + Nicotinamide adenine dinucleotide - reduced + O2 + 3 Hydroxyphenylacetic acid -> H2O + Nicotinamide adenine dinucleotide + 3-4-Dihydroxyphenylacetate  (cytosol)
   Genes: WP_066062286.1 and WP_066072152.1

Benzoate degradation
1. 3-oxoadipyl-CoA thiolase, EC 2.3.1.174
   Coenzyme A + 3-Oxoadipyl-CoA -> Acetyl-CoA + Succinyl-CoA  (cytosol)
   Genes: WP_066060784.1 or WP_066069580.1

Urea cycle and metabolism of amino groups
1. 4-Aminobutyraldehyde:NAD+ oxidoreductase, EC 1.2.1.3
   4-Aminobutanal + H2O + Nicotinamide adenine dinucleotide phosphate -> 4-Aminobutanoate + 2 H+ + Nicotinamide adenine dinucleotide phosphate - reduced  (cytosol)
   Genes: WP_066072105.1

Carbohydrate Metabolism
1. Acetolactate decarboxylase, EC 4.1.1.5
   (S)-2-Acetolactate + H+ -> CO2 + R Acetoin  (cytosol)

Vitamins & Cofactor Biosynthesis
1. [acyl-carrier-protein] phosphodiesterase, EC 3.1.4.14
   Acyl carrier protein + H2O -> Apoprotein + H+ + Pantetheine 4'-phosphate  (cytosol)
   Genes: WP_066067083.1 or WP_066068075.1

Vitamins and Cofactor Biosynthesis
1. Acyl Carrier Protein Synthase, EC 3.6.1.-
   Coenzyme A + H2O -> 2 H+ + Pantetheine 4'-phosphate + Adenosine 3',5'-bisphosphate  (cytosol)
   Genes: WP_066061696.1
2. Phosphopantothenate-cysteine ligase, EC 6.3.2.5
   D-4'-Phosphopantothenate + CTP + L-Cysteine -> N-((R)-4-Phosphopantothenoyl)-L-cysteine + CDP + H+ + Phosphate  (cytosol)
   Genes: WP_066068504.1

Alternate Carbon, Butanediol Metabolism
1. Acetoin dehydrogenase
   Coenzyme A + Nicotinamide adenine dinucleotide + R Acetoin -> Acetaldehyde + Acetyl-CoA + H+ + Nicotinamide adenine dinucleotide - reduced  (cytosol)
   Genes: WP_066063427.1 and WP_066063430.1 and WP_066063433.1

Purine metabolism (De novo)
1. Phosphoribosylaminoimidazole carboxylase  ATP dependent
   5-amino-1-(5-phospho-D-ribosyl)imidazole + ATP + CO2 + H2O -> 5-amino-1-(5-phospho-D-ribosyl)imidazole-4-carboxylate + ADP + 2 H+ + Phosphate  (cytosol)
   Genes: WP_066074822.1 and WP_066074824.1

Stickland Reaction
1. D-alanine transaminase, EC 2.6.1.21
   2-Oxoglutarate + D-Alanine <-> D-Glutamate + Pyruvate  (cytosol)
   Genes: WP_066063368.1

Redox Metabolism
1. Aldehyde dehydrogenase  formaldehyde  NAD, EC 1.2.1.46
   Formaldehyde + H2O + Nicotinamide adenine dinucleotide -> Formate + 2 H+ + Nicotinamide adenine dinucleotide - reduced  (cytosol)
   Genes: WP_066069731.1

Phenylalanine, tyrosine and tryptophan biosynthesis
1. Anthranilate synthase 2, EC 4.1.3.27
   Chorismate + Ammonium -> Anthranilate + H+ + H2O + Pyruvate  (cytosol)
   Genes: WP_066061524.1 and WP_066061527.1

ATP-driven transport
1. L-arginine transport via ABC system, EC 3.6.3.21
   ATP [cytosol] + H2O [cytosol] + L-Arginine [extracellular space] -> ADP [cytosol] + L-Arginine [cytosol] + H+ [cytosol] + Phosphate [cytosol]
   Genes: WP_066060729.1 and WP_066060732.1 and WP_066060734.1
2. L-threonine transport via ABC system
   ATP [cytosol] + H2O [cytosol] + L-Threonine [extracellular space] -> ADP [cytosol] + H+ [cytosol] + Phosphate [cytosol] + L-Threonine [cytosol]
   Genes: WP_066064372.1 and WP_066071760.1 and WP_066071763.1 and WP_066071767.1 and WP_066072931.1

Alternate Carbon and Nitrogen source, Amines and Polyamines Metabolism
1. Betaine-aldehyde dehydrogenase, EC 1.2.1.8
   Betaine aldehyde + H2O + Nicotinamide adenine dinucleotide phosphate -> Glycine betaine + 2 H+ + Nicotinamide adenine dinucleotide phosphate - reduced  (cytosol)
   Genes: WP_066067603.1

Cellulose Metabolism
1. Celluase
   2 H2O + Cellulose (n=6 repeating units) -> 3 Cellobiose  (cytosol)

Other Amino Acid Metabolism
1. Choline dehydrogenase, EC 1.1.1.1
   Choline + Nicotinamide adenine dinucleotide -> Betaine aldehyde + H+ + Nicotinamide adenine dinucleotide - reduced  (cytosol)
   Genes: WP_066066691.1
2. D amino acid oxidase, EC 1.4.3.3
   D-Alanine + H2O + O2 -> Hydrogen peroxide + Ammonium + Pyruvate  (cytosol)
   Genes: WP_066066867.1

Folate biosynthesis
1. Dihydroneopterin aldolase
   Dihydroneopterin -> Glycolaldehyde + 2 Amino 4 hydroxy 6 hydroxymethyl 7 8 dihydropteridine  (cytosol)
   Genes: WP_066074011.1
2. Dihydropteroate synthase
   4-Aminobenzoate + 2 Amino 4 hydroxy 6 hydroxymethyl 7 8 dihydropteridine -> Dihydropteroate + H2O  (cytosol)
   Genes: WP_066074014.1

Pyrimidine catabolism
1. Dihydrouracil dehydrogenase (NADP), EC 1.3.1.2
   5,6-dihydrouracil + Nicotinamide adenine dinucleotide phosphate <-> H+ + Nicotinamide adenine dinucleotide phosphate - reduced + Uracil  (cytosol)
   Genes: WP_066062424.1

Fructose and mannose metabolism
1. D Fructose 1 phosphate D glyceraldehyde 3 phosphate lyase, EC 4.1.2.13
   D-Fructose 1-phosphate <-> Dihydroxyacetone phosphate + D-Glyceraldehyde  (cytosol)
   Genes: WP_066073012.1

Methane metabolism
1. Formate dehydrogenase, EC 1.2.1.2
   Formate + Nicotinamide adenine dinucleotide -> CO2 + Nicotinamide adenine dinucleotide - reduced  (cytosol)
   Genes: (WP_066061628.1 and WP_066064409.1) or (WP_066064409.1 and WP_066064412.1) or (WP_066064409.1 and WP_066067367.1)

Wood Ljungadhl Pathway
1. Formate Dehydrogenase(Ferredoxin dependent)
   CO2 + H+ + Ferredoxin (reduced form 4:2) -> Formate + Ferredoxin (oxidized form 4:2)  (cytosol)
   Genes: WP_066061630.1

Respiratory chain
1. FRDO, EC 1.18.1.2
   Nicotinamide adenine dinucleotide phosphate + Reduced ferredoxin <-> H+ + Nicotinamide adenine dinucleotide phosphate - reduced + Oxidized ferredoxin  (cytosol)

One carbon pool by folate
1. Glycine cleavage complex, EC 2.1.2.10
   5,6,7,8-Tetrahydrofolate + S Aminomethyldihydrolipoylprotein -> 5,10-Methylenetetrahydrofolate + Ammonium + Dihydrolipolprotein  (cytosol)
   Genes: WP_066074117.1

Glutathione metabolism
1. Glutathione peridoxase, EC 1.11.1.9
   2 Reduced glutathione + Hydrogen peroxide -> Oxidized glutathione + 2 H2O  (cytosol)
   Genes: WP_066060653.1 or WP_066072743.1

Terpenoid backbone biosynthesis
1. Hydroxymethylglutaryl-CoA lyase, EC 4.1.3.4
   Hydroxymethylglutaryl CoA -> Acetoacetate + Acetyl-CoA  (cytosol)
   Genes: WP_066060781.1

Glycine, serine, alanine, and threonine metabolism
1. HSDx, EC 1.1.1.3
   L-Homoserine + Nicotinamide adenine dinucleotide <-> L-Aspartate 4-semialdehyde + H+ + Nicotinamide adenine dinucleotide - reduced  (cytosol)
   Genes: WP_066070036.1
2. Threonine aldolase, EC 4.1.2.5
   L-Threonine -> Acetaldehyde + Glycine  (cytosol)
   Genes: WP_066064813.1

Citrate cycle (TCA cycle)
1. Isocitrate dehydrogenase (NAD), EC 1.1.1.41
   Isocitrate + Nicotinamide adenine dinucleotide <-> 2-Oxoglutarate + CO2 + Nicotinamide adenine dinucleotide - reduced  (cytosol)
   Genes: WP_066074620.1

Anaplerotic Pathway
1. Lactate dehydrogenase
   Menaquinol 8 + 2 Pyruvate + Dihydrolipoyl carrier protein LarG <-> 2 D-Lactate + Menaquinone 8 + Lipoyl carrier protein LarG  (cytosol)

Inositol phosphate metabolism
1. Myo Inositol 1 phosphate synthase, EC 5.5.1.4
   D-Glucose 6-phosphate -> 1D-myo-Inositol 1-phosphate  (cytosol)
   Genes: WP_066067677.1

1 2 Propanediol Catabolism
1. Methylmalonate-semialdehyde dehydrogenase (propanol), EC 1.2.1.87
   Coenzyme A + Nicotinamide adenine dinucleotide + Propanal <-> H+ + Nicotinamide adenine dinucleotide - reduced + Propanoyl-CoA  (cytosol)
   Genes: WP_066062455.1

Nicotinate and nicotinamide metabolism
1. NAPRTase, EC 2.4.2.11
   H+ + Nicotinate + 5-Phospho-alpha-D-ribose 1-diphosphate -> Nicotinate D-ribonucleotide + Diphosphate  (cytosol)
   Genes: WP_066071348.1

Biomass and maintenance functions
1. Nucleoside-triphosphatase (ATP), EC 3.6.4.9
   ATP + H2O -> ADP + H+ + Phosphate  (cytosol)
   Genes: WP_066062578.1 or WP_066064064.1 or WP_066068521.1
2. ATP maintenance requirement, EC 3.6.1.15, 3.6.1.3, 3.6.1.5
   ATP + H2O -> ADP + H+ + Phosphate  (cytosol)
   Genes: none (spontaneous)

Gluconeogenesis
1. Pyruvate dehydrogenase (lipoamide), EC 1.2.4.1
   H+ + Pyruvate + Lipoamide -> CO2 + S-Acetyldihydrolipoamide  (cytosol)
2. Pyruvate dehydrogenase (dihydrolipoamide) reversible, EC 2.3.1.12
   Coenzyme A + S-Acetyldihydrolipoamide <-> Acetyl-CoA + Dihydrolipoamide  (cytosol)

Starch metabolism
1. Pullulane hydrolysis by alpha-1,6 pullulanase and ?
   399 H2O + Pullulan (n=1200 repeat units, alpha-1,4 and alph-1,6 bounds) -> 400 Maltotriose  (extracellular space)
   Genes: WP_084374906.1

Nucleotides
1. Sulfate adenylyltransferase, EC 2.7.7.4
   ATP + H+ + Sulfate -> Adenosine 5'-phosphosulfate + Diphosphate  (cytosol)
   Genes: WP_066064445.1

Glycogen and sucrose metabolism
1. Sucrose phosphate synthase, EC 2.4.1.14
   D-Fructose 6-phosphate + UDPglucose -> H+ + Sucrose 6-phosphate + UDP  (cytosol)
   Genes: WP_066067300.1

Alanine, aspartate and glutamate metabolism
1. Serine-pyruvate aminotransferase, EC 2.6.1.51
   Pyruvate + L-Serine <-> L-Alanine + Hydroxypyruvate  (cytosol)

Oxidoreduction of electron transfer metabolites
1. Succinyl-coA reductase (NADPH), EC 1.2.1.76
   H+ + Nicotinamide adenine dinucleotide phosphate - reduced + Succinyl-CoA <-> Coenzyme A + Nicotinamide adenine dinucleotide phosphate + Succinic semialdehyde  (cytosol)
   Genes: WP_066067596.1

SUCC transport
1. Succinate transport via ABC system
   ATP [cytosol] + H2O [cytosol] + Succinate [extracellular space] -> ADP [cytosol] + H+ [cytosol] + Phosphate [cytosol] + Succinate [cytosol]
   Genes: WP_066073808.1

Cofactor and Prosthetic Group Metabolism
1. Hydrogen peroxide reductase (thioredoxin), EC 1.11.1.16
   Hydrogen peroxide + Reduced thioredoxin -> 2 H2O + Oxidized thioredoxin  (cytosol)
   Genes: (WP_066062644.1 and WP_066066293.1) or (WP_066062644.1 and WP_066069969.1) or (WP_066063659.1 and WP_066069969.1)

Thiamine metabolism
1. Thiaminase, EC 3.5.99.2
   H2O + Thiamin -> 4-Amino-5-hydroxymethyl-2-methylpyrimidine + 4-Methyl-5-(2-hydroxyethyl)-thiazole + H+  (cytosol)
   Genes: WP_066064510.1

Tryptophan metabolism
1. Tryptophan transaminase, EC 2.6.1.27
   2-Oxoglutarate + L-Tryptophan <-> L-Glutamate + Indolepyruvate  (cytosol)
   Genes: WP_066065060.1 or WP_066068862.1 or WP_066073674.1

Aminosugar metabolism
1. UDP-N-acetyl-D-glucosamine 2-epimerase (Hydrolysis), EC 5.1.3.7
   H2O + UDP-N-acetyl-D-glucosamine -> N-Acetyl-D-mannosamine + H+ + UDP  (cytosol)
   Genes: WP_066067397.1

UREA CYCLE
1. Urease, EC 3.5.1.5
   2 H+ + H2O + Urea -> CO2 + 2 Ammonium  (cytosol)
   Genes: WP_066061758.1 and WP_066061760.1 and WP_066061763.1 and WP_066061767.1 and WP_066061770.1 and WP_066061773.1 and WP_066061965.1